Protein homeostasis > protein quality control > ER Quality Control (ERQC) machinery > calnexin/calreticulin chaperone system > CNX-CRT cycle
Quercus lobata, MapMan bin assignment (PLAZA 5.0)

Identifier: 19.1.1.1.1
Parent bin: Protein homeostasis > protein quality control > ER Quality Control (ERQC) machinery > calnexin/calreticulin chaperone system
Child terms with annotated genes: Protein homeostasis > protein quality control > ER Quality Control (ERQC) machinery > calnexin/calreticulin chaperone system > CNX-CRT cycle > lectin chaperone (CNX) (2); Protein homeostasis > protein quality control > ER Quality Control (ERQC) machinery > calnexin/calreticulin chaperone system > CNX-CRT cycle > lectin chaperone (CRT) (4)

Protein homeostasis > protein quality control > ER Quality Control (ERQC) machinery > calnexin/calreticulin chaperone system > CNX-CRT cycle > lectin chaperone (CNX) (2):
- LOC115981999 (calnexin homolog 1-like)
- LOC115965872 (calnexin homolog)

Protein homeostasis > protein quality control > ER Quality Control (ERQC) machinery > calnexin/calreticulin chaperone system > CNX-CRT cycle > lectin chaperone (CRT) (4):
- LOC115963686 (calreticulin-3-like)
- LOC115980062 (calreticulin)
- LOC115991383 (calreticulin-3-like)
- QL09p008289
